# Two-component system - Thermocrinis ruber
KEGG pathway trd02020
Organism: Thermocrinis ruber (Prokaryotes > Bacteria > Aquificota > Thermocrinis)
The steps and any description are KEGG's general ones. This genome's genes are matched to them by orthology.
Class: Environmental Information Processing > Signal transduction

Two-component signal transduction systems enable bacteria to sense, respond, and adapt to changes in their environment or in their intracellular state. Each two-component system consists of a sensor protein-histidine kinase (HK) and a response regulator (RR). In the prototypical two-component pathway, the sensor HK phosphorylates its own conserved His residue in response to a signal(s) in the environment. Subsequently, the phosphoryl group of HK is transferred onto a specific Asp residue on the RR. The activated RR can then effect changes in cellular physiology, often by regulating gene expression. Two-component pathways thus often enable cells to sense and respond to stimuli by inducing changes in transcription.

## Interactions and regulation (reference wiring, genes placed by orthology)
- Orthophosphate is linked to THERU_00920 [phoR] (relation type not given).
- THERU_00920 [phoR] activates THERU_07940 [phoB1] by phosphorylation.
- THERU_07940 [phoB1] induces expression of THERU_06080 [phoD].
- Nitrogen is linked to THERU_02915 [ntrY] (relation type not given).
- THERU_02915 [ntrY] activates THERU_01815 [ntrX] by phosphorylation.
- THERU_01815 [ntrX] induces expression of THERU_07040 [nifA].
- THERU_08155 [rpoN] induces expression of THERU_05775 [pilA]/THERU_05780 [pilA].
- Hydrogen is linked to THERU_04895 [hupU]/THERU_04925 [hupU] (relation type not given).

## Genes
- THERU_00920: histidine kinase [K07636; EC 2.7.13.3]
- THERU_07940: ArsR family transcriptional regulator [K07658]
- THERU_06080: hypothetical protein [K01113; EC 3.1.3.1]
- [EC:3.1.3.1]
- THERU_03160: phosphate ABC transporter substrate-binding protein [K02040]
- THERU_07975: serine protease [K04771; EC 3.4.21.107]
- THERU_00740: flagellin [K02406]
- THERU_06290: RNA polymerase sigma factor [K02405]
- THERU_03490: flagellar motor protein MotA [K02556]
- THERU_03285: heme transporter CcmB [K02259; EC 1.17.99.9]
- THERU_00005: chromosomal replication initiator protein DnaA [K02313]
- THERU_07070: nitrogen regulatory protein P-II 1 [K04751]
- THERU_07065: glutamine synthetase [K01915; EC 6.3.1.2]
- THERU_02915: histidine kinase [K13598; EC 2.7.13.3]
- THERU_01815: Fis family transcriptional regulator [K13599]
- THERU_07040: ATPase AAA [K02584]
- THERU_08155: hypothetical protein [K03092]
- THERU_05775: peptidase [K02650]
- THERU_05780: fimbrial protein [K02650]
- THERU_04895: Ni/Fe hydrogenase [K23548; EC 1.12.99.6]
- THERU_04925: hydrogenase [K23548; EC 1.12.99.6]
- THERU_04850: Uptake hydrogenase small subunit [K06282; EC 1.12.99.6]
- THERU_04855: hydrogenase 2 large subunit [K06281; EC 1.12.99.6]
- THERU_04860: Ni/Fe-hydrogenase b-type cytochrome subunit [K03620]
- THERU_06695: (2Fe-2S)-binding protein [K00411; EC 7.1.1.8]
- THERU_06700: cytochrome
- THERU_06705: cytochrome
